Organism: Zoysia japonica ssp. nagirizaki
Source: MapMan bin assignment (PLAZA 5.0)

Genes assigned to this bin (2):
- Zjn_sc00008.1.g01370.1.sm.mkhc
- Zjn_sc00068.1.g02360.1.am.mkhc

MapMan bin: Carbohydrate metabolism > nucleotide sugar biosynthesis > UDP-D-glucuronic acid biosynthesis > myo-inositol oxidation pathway (MIOP) > multifunctional UDP-monosaccharide pyrophosphorylase
Identifier: 3.13.3.2.3
Parent bin: Carbohydrate metabolism > nucleotide sugar biosynthesis > UDP-D-glucuronic acid biosynthesis > myo-inositol oxidation pathway (MIOP)
